3',5'-cyclic di-GMP biosynthesis in Callosobruchus maculatus

Class: Purine metabolism. Proteins placed by automatic annotation (unreviewed entries).

Other members. Genes: CALMAC_LOCUS20420 (A0A653DTT3)
